A KEGG organism pathway
Organism: Enterobacter roggenkampii DSM 16690 (Prokaryotes > Bacteria > Enterobacteria > Enterobacter)
The steps and any description are KEGG's general ones. This genome's genes are matched to them by orthology.

Reactions
* L-Tyrosine <=> 3-(4-Hydroxyphenyl)pyruvate. L-Tyrosine + 2-Oxoglutarate <=> 3-(4-Hydroxyphenyl)pyruvate + L-Glutamate (R00734, EC 2.6.1.1, 2.6.1.57, 2.6.1.9). Catalysed by aspartate aminotransferase: BFV67_07285; histidinol-phosphate aminotransferase: BFV67_14075; aromatic-amino-acid transaminase: BFV67_01520.
* Prephenate => 3-(4-Hydroxyphenyl)pyruvate. Prephenate + NAD+ <=> 3-(4-Hydroxyphenyl)pyruvate + CO2 + NADH + H+ (R01728, EC 1.3.1.12). Catalysed by chorismate mutase / prephenate dehydrogenase: tyrA (BFV67_16735).

This pathway is Novobiocin biosynthesis - Enterobacter roggenkampii DSM 16690.
KEGG pathway ern00401
Class: Metabolism > Biosynthesis of other secondary metabolites
